Organism: Spirodela polyrhiza
Source: MapMan bin assignment (MapMan store resource 545)

Cytidine acetyltransferase (1):
spipo18g0000500

Cytidine acetyltransferase adaptor protein (1):
spipo6g0034900

MapMan bin: RNA processing > RNA modification > tRNA maturation > tRNA acetylation
Identifier: 16.2.4.11
Parent bin: RNA processing > RNA modification > tRNA maturation
Child terms with annotated genes: RNA processing > RNA modification > tRNA maturation > tRNA acetylation > tRNA cytidine acetyltransferase (1); RNA processing > RNA modification > tRNA maturation > tRNA acetylation > tRNA cytidine acetyltransferase adaptor protein (1)
